# LOC104798399 targets

Organism: Tarenaya hassleriana
Source: PlantRegMap
Method: promoter scan with the factor's binding motif, no further support

Genes with the motif in their promoter (825):
LOC104809811, LOC104820177, LOC104814688, LOC104803212, LOC104802533, LOC104825122, LOC104813752, LOC104815471, LOC104811106, LOC104810198, LOC104798487, LOC104826280, LOC104813614, LOC104813111, LOC104805353, LOC104827547, LOC104807119, LOC104803800, LOC104811990, LOC104820820, LOC104809666, LOC104821858, LOC104804359, LOC104822075, LOC104808162,
LOC104807896, LOC104807719, LOC104816110, LOC104799457, LOC104804892, LOC104798518, LOC104804901, LOC104816149, LOC104818860, LOC104813292, LOC104821369, LOC104818852, LOC104804928, LOC104801912, LOC104816002, LOC104808300, LOC104802056, LOC104815367, LOC104809437, LOC104806468, LOC104809482, LOC104822891, LOC104806990, LOC104817413, LOC104818622,
LOC104815355, LOC104811676, LOC104798850, LOC104826634, LOC104817685, LOC104817148, LOC104813894, LOC104803611, LOC104820508, LOC104808387, LOC104825853, LOC104814262, LOC104825997, LOC104800614, LOC104825108, LOC104811879, LOC104802509, LOC104816200, LOC104813687, LOC104809603, LOC104806153, LOC104809203, LOC104815010, LOC104821359, LOC104805987,
LOC104806607, LOC104801832, LOC104824702, LOC104818851, LOC104806645, LOC104811155, LOC104808218, LOC104827476, LOC104802789, LOC104815894, TRNAS-GCU, LOC104824371, LOC104811212, LOC104800477, LOC104821169, LOC104802142, LOC104806589, LOC104799921, LOC104826621, LOC104822679, LOC104799067, LOC104801611, LOC104815319, LOC104805468, LOC104819163,
LOC104825007, LOC104817322, LOC104810166, LOC104805851, TRNAP-CGG, LOC104813549, LOC104799577, LOC104801992, LOC104825996, LOC104799752, LOC104809916, LOC104806312, LOC104810977, LOC104814771, LOC104804378, LOC104810938, LOC104805444, LOC104806392, LOC104803487, LOC104805203, LOC104820514, LOC104801575, LOC104826655, LOC104814014, LOC104816015,
LOC104820192, LOC104821737, LOC104821443, LOC104814497, LOC104814380, LOC104807279, LOC104802644, LOC104810780, LOC104806501, LOC104818358, LOC104799961, LOC104810949, LOC104824580, LOC104814343, LOC104814772, LOC104807143, LOC104802988, LOC104823315, LOC104822570, LOC104824098, LOC104824868, LOC104804861, LOC104816571, LOC104827405, LOC104819326,
LOC104802679, LOC104825042, LOC104801419, LOC104823103, LOC104816245, LOC104818128, LOC104803901, LOC104815202, LOC104814477, LOC104811077, LOC104804698, LOC104799436, LOC104799898, LOC104817321, LOC104803951, LOC104813768, LOC104814227, LOC104798362, LOC104813820, LOC104820455, LOC104821226, LOC104817358, LOC104802361, LOC104820161, LOC104817107,
LOC104809517, LOC104815767, LOC104823940, LOC104813478, LOC104806588, LOC104823994, LOC104799211, LOC104802153, LOC104823781, LOC104817560, LOC104809977, LOC104813118, LOC104820970, LOC104822319, LOC104813036, LOC104814493, LOC104827601, LOC104817503, LOC104821214, LOC104818519, LOC104827540, LOC104823353, LOC104823306, LOC104824075, LOC104818960,
LOC104821211, LOC104814540, LOC104807615, LOC104803778, LOC104807387, LOC104803564, LOC104817242, LOC104817565, LOC104827526, LOC104807080, LOC104826116, LOC104822311, LOC104807848, LOC104802155, LOC104814486, LOC104823314, LOC104804600, LOC104826749, LOC104813017, LOC104825447, LOC104817683, LOC104807336, LOC104823289, LOC104815113, LOC104811859,
LOC104814268, LOC104816240, LOC104804529, LOC104820061, LOC104800012, LOC104809751, LOC104824974, LOC104819057, LOC104825279, LOC104802236, LOC104805554, LOC104799182, LOC104801824, LOC104813249, LOC104817151, LOC104815775, LOC104799458, LOC104813977, LOC104817552, LOC104811826, LOC104800669, LOC104826190, LOC104802498, LOC104825722, LOC104809179,
LOC104824922, LOC104806393, LOC104798679, LOC104813406, LOC104815039, LOC104810326, LOC104811882, LOC104801610, LOC104816135, LOC104822594, LOC104821591, LOC104808671, LOC104812770, LOC104811268, LOC104819553, LOC104813494, LOC104827670, LOC104806662, LOC104809135, LOC104806058, LOC104824023, LOC104814922, LOC104827251, LOC104807657, LOC104799913,
LOC104808973, LOC104801942, LOC104815638, LOC104804691, LOC104813521, LOC104822632, LOC104798489, LOC104814831, LOC104824786, LOC104808862, LOC104811091, LOC104827626, LOC104809713, LOC104807174, LOC104819840, LOC104810405, LOC104817694, LOC104818967, LOC104814504, LOC104811461, LOC104816050, LOC104801823, LOC104826195, LOC104806459, LOC104821062,
LOC104804868, LOC104807994, LOC104818056, LOC104799673, LOC104816826, LOC104820434, LOC104825580, LOC104820129, LOC104816270, LOC104798630, LOC104823709, LOC104814078, LOC104805005, LOC104826884, LOC104819282, LOC104823825, LOC104822213, LOC104804958, LOC104802254, LOC104811943, LOC104824887, LOC104821067, LOC104819945, LOC104808958, LOC104815851,
LOC104798360, LOC104821240, LOC104807761, LOC104816885, LOC104805834, LOC104826213, LOC104817163, LOC104823910, LOC104818221, LOC104803610, LOC104821371, LOC104816346, LOC104810449, LOC104798416, LOC104799501, LOC104820884, LOC104810836, LOC104815487, LOC104814077, LOC104820153, LOC104803547, LOC104810078, LOC104801082, LOC104805193, LOC104806774,
LOC104819799, LOC104816272, LOC104799175, LOC104809930, LOC104807536, LOC104807988, LOC104799376, LOC104820174, LOC104824298, LOC104813458, LOC104806874, LOC104824343, LOC104804083, LOC104805256, LOC104826624, LOC104814570, LOC104807503, LOC104823610, LOC104822064, LOC104819874, LOC104821821, LOC104812233, LOC104825989, LOC104799720, LOC104827245,
LOC104810226, LOC104819497, LOC104809140, LOC104822969, LOC104823951, LOC104826928, LOC104816992, LOC104812520, LOC104808465, LOC104798589, LOC104806535, LOC104817724, LOC104822034, LOC104815392, LOC104815003, LOC104819159, LOC104820373, LOC104803784, LOC104802170, LOC104807280, LOC104826308, LOC104806601, LOC104812267, LOC104817269, LOC104820957,
LOC104817294, LOC104820523, LOC104799296, LOC104812246, LOC104821416, LOC104801427, LOC104800128, LOC104821993, LOC104810693, LOC104820254, LOC104804237, LOC104802524, LOC104805082, LOC104824958, LOC104818551, LOC104824621, LOC104822053, LOC104826650, LOC104825700, LOC104804139, LOC104810437, LOC104822710, LOC104807496, LOC104814995, LOC104818977,
LOC104806714, LOC104821482, LOC104822789, LOC104802336, LOC104827551, LOC104802244, LOC104807435, LOC104802042, LOC104819479, LOC104801766, LOC104806719, LOC104823357, LOC104826161, LOC104813461, LOC104818681, LOC104816900, LOC104803041, LOC104808954, LOC104801831, LOC104826729, LOC104810505, LOC104811025, LOC104823049, LOC104802009, LOC104808536,
LOC104826437, LOC104809018, LOC104806735, LOC104813726, LOC104802296, LOC104819608, LOC104817903, LOC104826418, LOC104814607, LOC104801943, LOC104808403, LOC104813999, LOC104804082, LOC104812390, LOC104820553, LOC104808125, LOC104822557, LOC104820037, LOC104807802, LOC104822476, LOC104823810, LOC104802596, LOC104817859, LOC104826002, LOC104801901,
LOC104805772, LOC104821898, LOC104825681, LOC104807506, LOC104823056, LOC104824096, LOC104824549, LOC104810061, LOC104818379, LOC104798896, LOC104807641, LOC104814988, LOC104809629, LOC104814176, LOC104811945, LOC104818002, LOC104825620, LOC104808676, LOC104806881, LOC104823043, LOC104821880, LOC104823397, LOC104820603, LOC104819186, LOC104808503,
LOC104805200, LOC104807193, LOC104800043, LOC104821344, LOC104812485, LOC104804835, LOC104803327, LOC104807059, LOC104813598, LOC104822734, LOC104807757, LOC104817243, LOC104827085, LOC104824814, LOC104805094, LOC104814489, LOC104809715, LOC104819250, LOC104805141, LOC104811048, LOC104819388, LOC104801740, LOC104813573, LOC104818942, LOC104801646,
LOC104814548, LOC104814113, LOC104812496, LOC104815057, LOC104801256, LOC104801120, LOC104809904, LOC104826784, TRNAI-AAU, LOC104806658, LOC104800040, LOC104799434, LOC104801605, LOC104807675, LOC104823941, LOC104812773, LOC104811811, LOC104804975, LOC104799227, LOC104825116, LOC104807254, LOC104819129, LOC104822890, LOC104827133, LOC104822622,
LOC104821071, LOC104802496, LOC104821959, LOC104804322, LOC104820072, LOC104812182, LOC104815110, LOC104815318, LOC104808811, LOC104808680, LOC104802171, LOC104813296, LOC104820741, LOC104819178, LOC104816886, LOC104798412, LOC104821952, LOC104810069, LOC104813425, LOC104805398, LOC104825115, LOC104821805, LOC104816781, LOC104806429, LOC104803319,
LOC104806154, LOC104824893, LOC104812491, LOC104810833, LOC104816883, LOC104799983, LOC104803725, LOC104804301, LOC104817666, LOC104819973, LOC104817314, LOC104817082, LOC104808675, LOC104823336, LOC104810778, LOC104801070, LOC104800706, LOC104813457, LOC104813426, LOC104825103, LOC104821556, LOC104823078, LOC104812876, LOC104807886, LOC104823571,
LOC104819533, LOC104800241, LOC104807473, LOC104809044, LOC104814231, LOC104824391, LOC104799711, LOC104826315, LOC104806996, LOC104800595, LOC104798693, LOC104808860, LOC104817053, LOC104823050, LOC104801739, LOC104804647, LOC104806619, LOC104811389, LOC104803087, LOC104810066, LOC104818755, LOC104798751, LOC104806889, LOC104825094, LOC104805270,
LOC104800491, LOC104811288, LOC104800878, LOC104799297, LOC104810017, LOC104798577, LOC104826499, LOC104816987, LOC104816131, LOC104802107, LOC104820946, LOC104823596, LOC104808335, LOC104805944, LOC104800025, LOC104807462, LOC104811240, LOC104807061, LOC104823425, LOC104815081, LOC104807027, LOC104814880, LOC104816373, LOC104805131, LOC104802614,
LOC104817536, LOC104801053, LOC104805349, LOC104807433, LOC104819875, LOC104815071, LOC104802525, LOC104817417, LOC104803346, LOC104802245, LOC104800407, LOC104810706, LOC104823304, LOC104800108, LOC104827349, LOC104825940, LOC104812825, LOC104822008, LOC104809491, LOC104815153, LOC104810426, LOC104810427, LOC104811383, LOC104806778, LOC104819324,
LOC104820631, LOC104815464, LOC104822489, LOC104818753, LOC104812666, LOC104822222, LOC104813086, LOC104827707, LOC104800641, LOC104822663, LOC104821592, LOC104808261, LOC104819322, LOC104806847, LOC104806332, LOC104821886, LOC104817309, LOC104824744, LOC104816946, LOC104811863, LOC104802231, LOC104804334, LOC104823290, LOC104827747, LOC104802490,
LOC104805083, LOC104825740, LOC104807081, LOC104819729, LOC104809362, LOC104799039, LOC104821223, LOC104801137, LOC104815896, LOC104802078, LOC104811932, LOC104815857, LOC104810764, LOC104808679, LOC104822953, LOC104814515, LOC104800559, LOC104826214, LOC104807167, LOC104824128, LOC104807291, LOC104816226, LOC104810245, LOC104812584, LOC104817355,
LOC104802325, LOC104812939, LOC104818108, LOC104798847, LOC104807225, LOC104823308, LOC104824087, LOC104827498, LOC104801204, LOC104822943, LOC104826779, LOC104814884, LOC104825293, LOC104820040, LOC104812187, LOC104824806, LOC104821160, LOC104808157, LOC104826328, LOC104802007, LOC104799406, LOC104826008, LOC104802817, LOC104824436, TRNAD-GUC,
LOC104805399, LOC104822757, LOC104809304, LOC104827056, LOC104820533, LOC104811512, LOC104810185, LOC104820512, LOC104810725, LOC104801825, LOC104807566, LOC104801788, LOC104806420, LOC104823054, LOC104818384, LOC104809711, LOC104823672, LOC104825492, LOC104811800, LOC104814226, LOC104806427, LOC104821194, LOC104806900, LOC104804869, LOC104804357,
LOC104805689, LOC104814163, LOC104800155, LOC104803871, LOC104800376, LOC104817569, LOC104822708, LOC104799326, LOC104798873, LOC104820500, LOC104800251, LOC104807895, LOC104802049, LOC104803426, LOC104798810, LOC104809879, LOC104825725, LOC104804324, LOC104802744, LOC104820928, LOC104812145, LOC104819034, LOC104805688, LOC104820283, LOC104815850,
LOC104800053, LOC104812460, LOC104809394, LOC104817763, LOC104816528, LOC104821817, LOC104805048, LOC104808378, LOC104812027, LOC104813006, LOC104822045, LOC104804804, LOC104826454, LOC104804905, LOC104818832, LOC104827758, LOC104809819, LOC104817639, LOC104808033, LOC104822807, LOC104824118, LOC104826770, LOC104819386, LOC104807608, LOC104809334

Product: transcription factor TCP2-like
